Organism: Virgisporangium ochraceum. Proteins placed by automatic annotation (unreviewed entries).

Sub-pathway: sulfite from sulfate
Step 1 of 3: sulfate adenylyltransferase (EC 2.7.7.4). Genes: cysN (Voc01_052600, A0A8J3ZY41)
  sulfate + ATP + H(+) = adenosine 5'-phosphosulfate + diphosphate [RHEA:18133]

Pathway: hydrogen sulfide biosynthesis (sulfur metabolism) in Virgisporangium ochraceum.
